Carbamoyl phosphate degradation in Acetoanaerobium noterae

Class: Metabolic intermediate metabolism. Proteins placed by automatic annotation (unreviewed entries).

Sub-pathway: CO(2) and NH(3) from carbamoyl phosphate
Step 1 of 1: carbamate kinase (EC 2.7.2.2). Genes: SAMN02745120_1477 (A0A1T5BAH1)
  hydrogencarbonate + NH4(+) + ATP = carbamoyl phosphate + ADP + H2O + H(+) [RHEA:10152]
